# Protein modification > S-glutathionylation

Organism: Tarenaya hassleriana
Source: MapMan bin assignment (PLAZA 5.0)

Protein modification > S-glutathionylation > glutaredoxin (26):
THA.LOC104811005, THA.LOC104814233, THA.LOC104827115, THA.LOC104826260, THA.LOC104825328, THA.LOC104802555, THA.LOC104817521, THA.LOC104804440, THA.LOC104827535, THA.LOC104821478, THA.LOC104802370, THA.LOC104820430, THA.LOC104802207, THA.LOC104818215, THA.LOC104814543, THA.LOC104801258, THA.LOC104817522, THA.LOC104824668, THA.LOC104801158, THA.LOC104812678, THA.LOC104812618, THA.LOC104814309, THA.LOC104817523, THA.LOC104820063, THA.LOC104820246,
THA.LOC104802206

Identifier: 18.8
Parent bin: Protein modification
Child terms with annotated genes: Protein modification > S-glutathionylation > glutaredoxin (26)
